# Biosynthesis of various plant secondary metabolites - Pseudomonas brassicacearum subsp. brassicacearum NFM421
KEGG pathway pba00999
Organism: Pseudomonas brassicacearum subsp. brassicacearum NFM421 (Prokaryotes > Bacteria > other Gammaproteobacteria > Pseudomonas)
The steps and any description are KEGG's general ones. This genome's genes are matched to them by orthology.
Class: Metabolism > Biosynthesis of other secondary metabolites

## Reactions
L-Methionine => S-Adenosyl-L-methionine. Orthophosphate + Diphosphate + S-Adenosyl-L-methionine <=> ATP + L-Methionine + H2O (R00177, EC 2.5.1.6). Catalysed by S-adenosylmethionine synthetase: PSEBR_a5272.
cis-beta-D-Glucosyl-2-hydroxycinnamate => cis-2-Hydroxycinnamate. cis-beta-D-Glucosyl-2-hydroxycinnamate + H2O <=> cis-2-Hydroxycinnamate + D-Glucose (R04998, EC 3.2.1.21). Catalysed by beta-glucosidase: Beta-glucosidase (PSEBR_a1292).
3-Dehydroshikimate => 3,5-Dehydroshikimate. 3-Dehydroshikimate + NADP+ <=> 3,5-Dehydroshikimate + NADPH + H+ (R12885, EC 1.1.1.25). Catalysed by shikimate dehydrogenase: PSEBR_a68.
